Protein modification > lipidation > glycophosphatidylinositol (GPI) anchor addition > GPI transamidase complex > component PIG-U
Sorghum bicolor, MapMan bin assignment (PLAZA 5.0)

Identifier: 18.3.4.2.4
Parent bin: Protein modification > lipidation > glycophosphatidylinositol (GPI) anchor addition > GPI transamidase complex

Genes assigned to this bin (1):
- LOC8073195 (phosphatidylinositol glycan anchor biosynthesis class U protein)
